4-aminobutanoate degradation in Channa argus

Class: Amino-acid degradation. Proteins placed by automatic annotation (unreviewed entries).

Member: succinate-semialdehyde dehydrogenase (NAD(+)) (EC 1.2.1.24); succinate-semialdehyde dehydrogenase [NAD(P)(+)] (EC 1.2.1.16). Genes: EXN66_Car008122 (A0A6G1PR21)
  succinate semialdehyde + NAD(+) + H2O = succinate + NADH + 2 H(+) [RHEA:13217]
